MapMan bin: Protein biosynthesis > organelle machinery > mitochondrial ribosome > small ribosomal subunit proteome
Species: Lactuca sativa
Database: MapMan bin assignment (PLAZA 5.0)
Identifier: 17.7.1.2
Parent bin: Protein biosynthesis > organelle machinery > mitochondrial ribosome
Child terms with annotated genes: Protein biosynthesis > organelle machinery > mitochondrial ribosome > small ribosomal subunit proteome > component mtRPS2 (1); Protein biosynthesis > organelle machinery > mitochondrial ribosome > small ribosomal subunit proteome > component mtRPS12 (2); Protein biosynthesis > organelle machinery > mitochondrial ribosome > small ribosomal subunit proteome > component mtRPS13 or psRPS13 (1); Protein biosynthesis > organelle machinery > mitochondrial ribosome > small ribosomal subunit proteome > component mtRPS14 (1); Protein biosynthesis > organelle machinery > mitochondrial ribosome > small ribosomal subunit proteome > component mtRPS15 (1); Protein biosynthesis > organelle machinery > mitochondrial ribosome > small ribosomal subunit proteome > component mtRPS16 (1); Protein biosynthesis > organelle machinery > mitochondrial ribosome > small ribosomal subunit proteome > component mtRPS17 (1); Protein biosynthesis > organelle machinery > mitochondrial ribosome > small ribosomal subunit proteome > component mtRPS18 (1); Protein biosynthesis > organelle machinery > mitochondrial ribosome > small ribosomal subunit proteome > component mtRPS21 or psRPS21 (2); Protein biosynthesis > organelle machinery > mitochondrial ribosome > small ribosomal subunit proteome > component mtRPS3 (1); Protein biosynthesis > organelle machinery > mitochondrial ribosome > small ribosomal subunit proteome > component mtRPS4 (1); Protein biosynthesis > organelle machinery > mitochondrial ribosome > small ribosomal subunit proteome > component mtRPS5 (1); Protein biosynthesis > organelle machinery > mitochondrial ribosome > small ribosomal subunit proteome > component mtRPS6 (1); Protein biosynthesis > organelle machinery > mitochondrial ribosome > small ribosomal subunit proteome > component mtRPS9 (1); Protein biosynthesis > organelle machinery > mitochondrial ribosome > small ribosomal subunit proteome > component mtRPS11 (2)

Protein biosynthesis > organelle machinery > mitochondrial ribosome > small ribosomal subunit proteome > component mtRPS2 (1):
Lsat_1_v5_gn_7_34060

Protein biosynthesis > organelle machinery > mitochondrial ribosome > small ribosomal subunit proteome > component mtRPS12 (2):
Lsat_1_v5_gn_5_16521, Lsat_1_v5_gn_1_24001

Protein biosynthesis > organelle machinery > mitochondrial ribosome > small ribosomal subunit proteome > component mtRPS13 or psRPS13 (1):
Lsat_1_v5_gn_1_90901

Protein biosynthesis > organelle machinery > mitochondrial ribosome > small ribosomal subunit proteome > component mtRPS14 (1):
- Lsat_1_v5_gn_9_15021

Protein biosynthesis > organelle machinery > mitochondrial ribosome > small ribosomal subunit proteome > component mtRPS15 (1):
- Lsat_1_v5_gn_8_9281

Protein biosynthesis > organelle machinery > mitochondrial ribosome > small ribosomal subunit proteome > component mtRPS16 (1):
Lsat_1_v5_gn_5_142921

Protein biosynthesis > organelle machinery > mitochondrial ribosome > small ribosomal subunit proteome > component mtRPS17 (1):
- Lsat_1_v5_gn_4_185681

Protein biosynthesis > organelle machinery > mitochondrial ribosome > small ribosomal subunit proteome > component mtRPS18 (1):
- Lsat_1_v5_gn_9_20000

Protein biosynthesis > organelle machinery > mitochondrial ribosome > small ribosomal subunit proteome > component mtRPS21 or psRPS21 (2):
Lsat_1_v5_gn_2_94161 Lsat_1_v5_gn_5_13260

Protein biosynthesis > organelle machinery > mitochondrial ribosome > small ribosomal subunit proteome > component mtRPS3 (1):
Lsat_1_v5_gn_0_38040

Protein biosynthesis > organelle machinery > mitochondrial ribosome > small ribosomal subunit proteome > component mtRPS4 (1):
- Lsat_1_v5_gn_7_67721

Protein biosynthesis > organelle machinery > mitochondrial ribosome > small ribosomal subunit proteome > component mtRPS5 (1):
Lsat_1_v5_gn_3_23200

Protein biosynthesis > organelle machinery > mitochondrial ribosome > small ribosomal subunit proteome > component mtRPS6 (1):
Lsat_1_v5_gn_5_90640

Protein biosynthesis > organelle machinery > mitochondrial ribosome > small ribosomal subunit proteome > component mtRPS9 (1):
Lsat_1_v5_gn_4_66521

Protein biosynthesis > organelle machinery > mitochondrial ribosome > small ribosomal subunit proteome > component mtRPS11 (2):
- Lsat_1_v5_gn_3_68661
- Lsat_1_v5_gn_5_56361
